Gamma-glutamyl cycle

Organism: Coffea canephora
Source: Plant Reactome R-CCN-1119342

Inferred computationally, by protein orthology, from the curated rice pathway; names of forms and residue numbers follow that pathway's proteins.

Part of: Cofactor biosyntheses

Steps (the source gives no order):

Reaction 1: 5-oxoprolinase (ATP-hydrolysing)
Inputs: OPRO + H2O + ATP
Outputs: L-Glu + Pi + ADP
Compartment: cytosol
Catalyst: GSCOC_T00020800001, 5-oxoprolinase (ATP-hydrolyzing) activity (EC 3.5.2.9)
Where:
  OPRO = 5-oxo-L-prolinate
  L-Glu = L-glutamate(1-)

Reaction 2: glutathione synthetase
Inputs: gGluCys + ATP + Gly
Outputs: GSH + Pi + ADP
Compartment: cytosol
Catalyst: GSCOC_T00001220001, glutathione synthase activity (EC 6.3.2.3)
Where:
  gGluCys = L-gamma-glutamyl-L-cysteinate(1-)
  Gly = glycine zwitterion
  GSH = glutathionate(1-)

Members (2): GSCOC_T00001220001, GSCOC_T00020800001